# Protein homeostasis > autophagy > phagophore expansion > membrane shuttling > ATG9-2-18 membrane-recruiting complex

Organism: Calamus simplicifolius
Source: MapMan bin assignment (PLAZA 5.0)

Protein homeostasis > autophagy > phagophore expansion > membrane shuttling > ATG9-2-18 membrane-recruiting complex > component ATG9 (2):
CALSI_Maker00038646, CALSI_Maker00018887

Protein homeostasis > autophagy > phagophore expansion > membrane shuttling > ATG9-2-18 membrane-recruiting complex > component ATG2 (2):
CALSI_Maker00031444, CALSI_Maker00007952

Protein homeostasis > autophagy > phagophore expansion > membrane shuttling > ATG9-2-18 membrane-recruiting complex > component ATG18 (18):
CALSI_Maker00001647, CALSI_Maker00002516, CALSI_Maker00005310, CALSI_Maker00008233, CALSI_Maker00015518, CALSI_Maker00019934, CALSI_Maker00023246, CALSI_Maker00023937, CALSI_Maker00025171, CALSI_Maker00028287, CALSI_Maker00028834, CALSI_Maker00029318, CALSI_Maker00030297, CALSI_Maker00032802, CALSI_Maker00032803, CALSI_Maker00038425, CALSI_Maker00050131, CALSI_Maker00050132

Identifier: 19.3.3.5.1
Parent bin: Protein homeostasis > autophagy > phagophore expansion > membrane shuttling
Child terms with annotated genes: Protein homeostasis > autophagy > phagophore expansion > membrane shuttling > ATG9-2-18 membrane-recruiting complex > component ATG9 (2); Protein homeostasis > autophagy > phagophore expansion > membrane shuttling > ATG9-2-18 membrane-recruiting complex > component ATG2 (2); Protein homeostasis > autophagy > phagophore expansion > membrane shuttling > ATG9-2-18 membrane-recruiting complex > component ATG18 (18)
